A KEGG organism pathway
Organism: Gulosibacter sediminis (Prokaryotes > Bacteria > Actinomycetota > Gulosibacter)
Genes are placed on KEGG's reference pathway by orthology. The organism may not use every step.

[Reaction sequence 1 (genes listed for only part of it)]
(1) D-Glucose 1-phosphate => ADP-glucose. ATP + D-Glucose 1-phosphate <=> Diphosphate + ADP-glucose (R00948, EC 2.7.7.27). Catalysed by glucose-1-phosphate adenylyltransferase: glgC (M3M28_06425).
(2) ADP-glucose => Amylose. Reaction R02421. No gene is listed for this step.
(3) Amylose <=> Starch (R02110, EC 2.4.1.18). Catalysed by 1,4-alpha-glucan branching enzyme: glgB (M3M28_02850).
(4) Starch => Maltodextrin. Starch + n H2O <=> (n+1) Maltodextrin (R11261, EC 3.2.1.68). Catalysed by isoamylase: glgX (M3M28_02860), glgX (M3M28_02990).
(5) Maltodextrin <=> 1-alpha-D-[(1->4)-alpha-D-Glucosyl](n-1)-alpha-D-glucopyranoside (R01824, EC 5.4.99.15). Catalysed by (1->4)-alpha-D-glucan 1-alpha-D-glucosylmutase: treY (M3M28_02985).
(6) 1-alpha-D-[(1->4)-alpha-D-Glucosyl](n-1)-alpha-D-glucopyranoside => alpha,alpha-Trehalose. 1-alpha-D-[(1->4)-alpha-D-Glucosyl](n-1)-alpha-D-glucopyranoside + H2O <=> alpha,alpha-Trehalose + Maltodextrin (R11256, EC 3.2.1.141). Catalysed by maltooligosyltrehalose trehalohydrolase: treZ (M3M28_02980).

[Reaction sequence 2]
(1) Starch => D-Glucose 1-phosphate. Starch + Orthophosphate <=> Amylose + D-Glucose 1-phosphate (R02111, EC 2.4.1.1). Catalysed by glycogen phosphorylase: glgP (M3M28_05985); 4-alpha-glucanotransferase: malQ (M3M28_04930).
(2) D-Glucose 1-phosphate <=> D-Glucose 6-phosphate (R08639, EC 5.4.2.2). Catalysed by phosphoglucomutase: pgm (M3M28_11580).

[Further reactions]
  D-Glucose 1-phosphate => UDP-glucose. UTP + D-Glucose 1-phosphate <=> Diphosphate + UDP-glucose (R00289, EC 2.7.7.9). Catalysed by UTP--glucose-1-phosphate uridylyltransferase: galU (M3M28_03730).
  D-Glucose => D-Glucose 6-phosphate. ATP + D-Glucose <=> ADP + D-Glucose 6-phosphate (R00299, EC 2.7.1.2). Catalysed by glucokinase: M3M28_08540.
  alpha,alpha-Trehalose => D-Glucose + beta-D-Glucose 1-phosphate. alpha,alpha-Trehalose + Orthophosphate <=> D-Glucose + beta-D-Glucose 1-phosphate (R02727, EC 2.4.1.64). Catalysed by alpha,alpha-trehalose phosphorylase: M3M28_11030.
  D-Glucose 6-phosphate <=> D-Fructose 6-phosphate (R00771, EC 5.3.1.9). Catalysed by glucose-6-phosphate isomerase: M3M28_06530.
  D-Glucose 1-phosphate + ADP-glucose => alpha-Maltose 1-phosphate. ADP-glucose + D-Glucose 1-phosphate <=> ADP + alpha-Maltose 1-phosphate (R11530, EC 2.4.1.342). Catalysed by alpha-maltose-1-phosphate synthase: glgA (M3M28_06420).
  alpha-Maltose 1-phosphate => Amylose. alpha-Maltose 1-phosphate + Amylose(n) <=> Orthophosphate + Amylose(n+2) (R09994, EC 2.4.99.16). Catalysed by starch synthase (maltosyl-transferring): M3M28_02855.
  Maltose => D-Glucose + Amylose. Amylose + n D-Glucose <=> n Maltose (R05196, EC 2.4.1.25). Catalysed by 4-alpha-glucanotransferase: malQ.
  Maltose => alpha-Maltose 1-phosphate. ATP + Maltose <=> ADP + alpha-Maltose 1-phosphate (R09945, EC 2.7.1.175). Catalysed by maltokinase: M3M28_00025.

This pathway is Starch and sucrose metabolism - Gulosibacter sediminis.
KEGG pathway gsd00500
Class: Metabolism > Carbohydrate metabolism
